A KEGG organism pathway
Organism: Rickettsia asiatica (Prokaryotes > Bacteria > Alphaproteobacteria > Rickettsia)
Derived from the reference map by orthology, which does not show that the pathway is active here.

[Reactions]
- Acetyl phosphate <=> Acetate. ATP + Acetate <=> ADP + Acetyl phosphate (R00315, EC 2.7.2.1). Catalysed by acetate kinase: ackA (RAS_00990).
- L-Glutamate => 2-Oxoglutarate. L-Glutamate + NAD+ + H2O <=> 2-Oxoglutarate + Ammonia + NADH + H+ (R00243, EC 1.4.1.2). Catalysed by glutamate dehydrogenase: RAS_13090.

This pathway is Taurine and hypotaurine metabolism - Rickettsia asiatica.
KEGG pathway ras00430
Class: Metabolism > Metabolism of other amino acids
